Organism: Bradyrhizobium neotropicale. Proteins placed by automatic annotation (unreviewed entries).

Member. Genes: AXW67_20115 (A0A176YXT4)
  C-terminal L-cysteinyl-[HypE protein] + carbamoyl phosphate + ATP + H2O = C-terminal S-carboxamide-L-cysteinyl-[HypE protein] + AMP + phosphate + diphosphate + H(+) [RHEA:55636]

Pathway: [NiFe] hydrogenase maturation (protein modification) in Bradyrhizobium neotropicale.
